MapMan bin: Lipid metabolism > sphingolipid metabolism > sphingolipid desaturation
Species: Arabidopsis thaliana
Database: MapMan bin assignment (MapMan store resource 532)
Identifier: 5.4.2
Parent bin: Lipid metabolism > sphingolipid metabolism
Child terms with annotated genes: Lipid metabolism > sphingolipid metabolism > sphingolipid desaturation > clade-I delta-8 sphingolipid desaturase (SLD) (2)

Lipid metabolism > sphingolipid metabolism > sphingolipid desaturation > clade-I delta-8 sphingolipid desaturase (SLD) (2):
- SLD1 (Fatty acid/sphingolipid desaturase)
- SLD2 (Fatty acid/sphingolipid desaturase)
